Adenosylcobalamin biosynthesis in Bhargavaea ginsengi

Class: Cofactor biosynthesis. Proteins placed by automatic annotation (unreviewed entries).

Sub-pathway: adenosylcobalamin from cob(II)yrinate a,c-diamide
Step 2 of 7: corrinoid adenosyltransferase (EC 2.5.1.17). Genes: SAMN04488127_2429 (A0A1H7AMR1)
  2 cob(II)yrinate a,c diamide + reduced [electron-transfer flavoprotein] + 2 ATP = 2 adenosylcob(III)yrinate a,c-diamide + 2 triphosphate + oxidized [electron-transfer flavoprotein] + 3 H(+) [RHEA:11528]
  2 cob(II)alamin + reduced [electron-transfer flavoprotein] + 2 ATP = 2 adenosylcob(III)alamin + 2 triphosphate + oxidized [electron-transfer flavoprotein] + 3 H(+) [RHEA:28671]
Step 2 of 7: corrinoid adenosyltransferase (EC 2.5.1.17). Genes: SAMN04488127_2468 (A0A1H7AR60)
  2 cob(II)alamin + reduced [electron-transfer flavoprotein] + 2 ATP = 2 adenosylcob(III)alamin + 2 triphosphate + oxidized [electron-transfer flavoprotein] + 3 H(+) [RHEA:28671]
  2 cob(II)yrinate a,c diamide + reduced [electron-transfer flavoprotein] + 2 ATP = 2 adenosylcob(III)yrinate a,c-diamide + 2 triphosphate + oxidized [electron-transfer flavoprotein] + 3 H(+) [RHEA:11528]
Step 5 of 7: adenosylcobinamide-phosphate guanylyltransferase (EC 2.7.7.62); adenosylcobinamide kinase (EC 2.7.1.156). Genes: SAMN04488127_2434 (A0A1H7AW51)
  adenosylcob(III)inamide phosphate + GTP + H(+) = adenosylcob(III)inamide-GDP + diphosphate [RHEA:22712]
  adenosylcob(III)inamide + GTP = adenosylcob(III)inamide phosphate + GDP + H(+) [RHEA:15765]
  adenosylcob(III)inamide + ATP = adenosylcob(III)inamide phosphate + ADP + H(+) [RHEA:15769]
Step 7 of 7: adenosylcobinamide-GDP ribazoletransferase (EC 2.7.8.26). Genes: cobS (SAMN04488127_2432, A0A1H7AI21)
  alpha-ribazole 5'-phosphate + adenosylcob(III)inamide-GDP = adenosylcob(III)alamin 5'-phosphate + GMP + H(+) [RHEA:23560]
  alpha-ribazole + adenosylcob(III)inamide-GDP = adenosylcob(III)alamin + GMP + H(+) [RHEA:16049]

Not placed at a step:
Member: threonine-phosphate decarboxylase (EC 4.1.1.81). Genes: SAMN04488127_2435 (A0A1H7AJ05)
  O-phospho-L-threonine + H(+) = (R)-1-aminopropan-2-yl phosphate + CO2 [RHEA:11492]
Other members. Genes: cobD (SAMN04488127_2436, A0A1H7AN87), SAMN04488127_2430 (A0A1H7ATK7), cobQ (SAMN04488127_2433, A0A1H7AW34)
